EMBL GEMs Carnobacterium mobile DSM 4848 MT37L: Butanoate metabolism
Organism: Carnobacterium mobile DSM 4848 MT37L
3 reactions and 3 genes.
The model file names no subsystems; reactions are grouped by the subsystem or pathway that their identifiers have in BiGG, VMH, KEGG or MetaCyc, so a group may be only a fragment of its pathway.

1. Butyrate kinase (BUTKr), EC 2.7.2.7
   ATP + Butyrate (n-C4:0) -> ADP + Butanoyl phosphate  (cytosol)
   Genes: WP_035031503.1

2. Phosphate butyryltransferase (PBUTT), EC 2.3.1.19
   Butanoyl-CoA + Phosphate <-> CoA + Butanoyl phosphate  (cytosol)
   Genes: WP_035031500.1 or WP_035031910.1

3. HCO3 equilibration reaction (HCO3E), EC 4.2.1.1
   CO2 + H2O <-> H+ + Bicarbonate  (cytosol)
   Genes: none (spontaneous)